Organism: Phenylobacterium hankyongense. Proteins placed by automatic annotation (unreviewed entries).

Sub-pathway: (S)-dihydroorotate from bicarbonate
Step 1 of 3: carbamoyl-phosphate synthase (glutamine-hydrolyzing) (EC 6.3.5.5); glutaminase (EC 3.5.1.2). Genes: carA (DJ021_12185, A0A328B123)
  hydrogencarbonate + L-glutamine + 2 ATP + H2O = carbamoyl phosphate + L-glutamate + 2 ADP + phosphate + 2 H(+) [RHEA:18633]
  L-glutamine + H2O = L-glutamate + NH4(+) [RHEA:15889]
Step 1 of 3: carbamoyl-phosphate synthase (glutamine-hydrolyzing) (EC 6.3.5.5); carbamoyl-phosphate synthase (ammonia) (EC 6.3.4.16). Genes: carB (DJ021_12170, A0A328B3T2)
  hydrogencarbonate + L-glutamine + 2 ATP + H2O = carbamoyl phosphate + L-glutamate + 2 ADP + phosphate + 2 H(+) [RHEA:18633]
  hydrogencarbonate + NH4(+) + 2 ATP = carbamoyl phosphate + 2 ADP + phosphate + 2 H(+) [RHEA:18029]
Step 2 of 3: aspartate carbamoyltransferase (EC 2.1.3.2). Genes: pyrB (DJ021_17830, A0A328B3U1)
  carbamoyl phosphate + L-aspartate = N-carbamoyl-L-aspartate + phosphate + H(+) [RHEA:20013]

Sub-pathway: orotate from (S)-dihydroorotate (quinone route)
Step 1 of 1: dihydroorotate dehydrogenase (quinone) (EC 1.3.5.2). Genes: DJ021_09135 (A0A328B216)
  (S)-dihydroorotate + a quinone = orotate + a quinol [RHEA:30187]

Sub-pathway: UMP from orotate
Step 1 of 2: orotate phosphoribosyltransferase (EC 2.4.2.10). Genes: pyrE (DJ021_17610, A0A328B3M5)
  orotidine 5'-phosphate + diphosphate = orotate + 5-phospho-alpha-D-ribose 1-diphosphate [RHEA:10380]
Step 2 of 2: orotidine-5'-phosphate decarboxylase (EC 4.1.1.23). Genes: pyrF (DJ021_06080, A0A328B0L6)
  orotidine 5'-phosphate + H(+) = UMP + CO2 [RHEA:11596]

Pathway: UMP biosynthesis via de novo pathway (pyrimidine metabolism) in Phenylobacterium hankyongense.
